A KEGG organism pathway
Organism: Mugil cephalus (flathead mullet) (Eukaryotes > Animals > Fishes > other Teleostei)
Genes are placed on KEGG's reference pathway by orthology. The organism may not use every step.

## Reaction sequence 1
(1) trans,trans-Farnesyl diphosphate => Presqualene diphosphate. 2 trans,trans-Farnesyl diphosphate <=> Diphosphate + Presqualene diphosphate (R00702, EC 2.5.1.21). Catalysed by farnesyl-diphosphate farnesyltransferase: fdft1 (124999410).
(2) Presqualene diphosphate => Squalene. Presqualene diphosphate + NADPH + H+ <=> Diphosphate + Squalene + NADP+ (R02872, EC 2.5.1.21). Catalysed by farnesyl-diphosphate farnesyltransferase: fdft1.
(3) Squalene => (S)-2,3-Epoxysqualene. Squalene + Oxygen + [Reduced NADPH---hemoprotein reductase] <=> (S)-2,3-Epoxysqualene + [Oxidized NADPH---hemoprotein reductase] + H2O (R02874, EC 1.14.14.17). Catalysed by squalene monooxygenase: sqlea (125016931).
(4) (S)-2,3-Epoxysqualene <=> Lanosterol (R03199, EC 5.4.99.7). Catalysed by lanosterol synthase: 125017960, 125017961.
(5) Lanosterol => 4,4-Dimethyl-5alpha-cholesta-8,14,24-trien-3beta-ol. Lanosterol + 3 [Reduced NADPH---hemoprotein reductase] + 3 Oxygen <=> 4,4-Dimethyl-5alpha-cholesta-8,14,24-trien-3beta-ol + Formate + 3 [Oxidized NADPH---hemoprotein reductase] + 4 H2O (R05640, EC 1.14.14.154). Catalysed by sterol 14alpha-demethylase: cyp51a1 (125020515).
(6) 4,4-Dimethyl-5alpha-cholesta-8,14,24-trien-3beta-ol => 14-Demethyllanosterol. 14-Demethyllanosterol + NADP+ <=> 4,4-Dimethyl-5alpha-cholesta-8,14,24-trien-3beta-ol + NADPH + H+ (R05639, EC 1.3.1.70). Catalysed by Delta14-sterol reductase: tm7sf2 (125021274); Delta14-sterol reductase (lamin-B receptor): lbr (124998672).
(7) 14-Demethyllanosterol => 4alpha-Methylzymosterol-4-carboxylate. 14-Demethyllanosterol + 6 Ferrocytochrome b5 + 3 Oxygen + 6 H+ <=> 4alpha-Methylzymosterol-4-carboxylate + 6 Ferricytochrome b5 + 4 H2O (R07509, EC 1.14.18.9). Catalysed by methylsterol monooxygenase: msmo1 (125003517).
(8) 4alpha-Methylzymosterol-4-carboxylate => 3-Keto-4-methylzymosterol. 4alpha-Methylzymosterol-4-carboxylate + NADP+ <=> 3-Keto-4-methylzymosterol + NADPH + H+ + CO2 (R07494, EC 1.1.1.170). Catalysed by sterol-4alpha-carboxylate 3-dehydrogenase (decarboxylating): nsdhl (125008344).
(9) 3-Keto-4-methylzymosterol => 4alpha-Methylzymosterol. 3-Keto-4-methylzymosterol + NADPH + H+ <=> 4alpha-Methylzymosterol + NADP+ (R07495, EC 1.1.1.270). Catalysed by 17beta-estradiol 17-dehydrogenase / 3beta-hydroxysteroid 3-dehydrogenase: hsd17b7 (125009772), 125011278.
(10) 4alpha-Methylzymosterol => 4alpha-Carboxy-5alpha-cholesta-8,24-dien-3beta-ol. 4alpha-Methylzymosterol + 6 Ferrocytochrome b5 + 3 Oxygen + 6 H+ <=> 4alpha-Carboxy-5alpha-cholesta-8,24-dien-3beta-ol + 6 Ferricytochrome b5 + 4 H2O (R12403, EC 1.14.18.9). Catalysed by methylsterol monooxygenase: msmo1.
(11) 4alpha-Carboxy-5alpha-cholesta-8,24-dien-3beta-ol => Zymosterone. 4alpha-Carboxy-5alpha-cholesta-8,24-dien-3beta-ol + NADP+ <=> Zymosterone + NADPH + H+ + CO2 (R12404, EC 1.1.1.170). Catalysed by sterol-4alpha-carboxylate 3-dehydrogenase (decarboxylating): nsdhl.
(12) Zymosterone => Zymosterol. Zymosterone + NADPH + H+ <=> Zymosterol + NADP+ (R12405, EC 1.1.1.270). Catalysed by 17beta-estradiol 17-dehydrogenase / 3beta-hydroxysteroid 3-dehydrogenase: hsd17b7, 125011278.
(13) Zymosterol <=> 5alpha-Cholest-8-en-3beta-ol. Zymosterol + NADPH + H+ <=> 5alpha-Cholest-8-en-3beta-ol + NADP+ (R07498, EC 1.3.1.72). Catalysed by Delta24-sterol reductase: dhcr24 (125009518).
(14) 5alpha-Cholest-8-en-3beta-ol => Lathosterol. Lathosterol <=> 5alpha-Cholest-8-en-3beta-ol (R03353, EC 5.3.3.5). Catalysed by cholestenol Delta-isomerase: 125011872.
(15) Lathosterol => 7-Dehydrocholesterol. Lathosterol + 2 Ferrocytochrome b5 + Oxygen + 2 H+ <=> 7-Dehydrocholesterol + 2 Ferricytochrome b5 + 2 H2O (R07215, EC 1.14.19.20). Catalysed by Delta7-sterol 5-desaturase: 125021234, 125014312.
(16) 7-Dehydrocholesterol => Cholesterol. Cholesterol + NAD+ <=> 7-Dehydrocholesterol + NADH + H+ (R01451, EC 1.3.1.21). Catalysed by 7-dehydrocholesterol reductase: dhcr7 (125005602). Alternatively: Cholesterol + NADP+ <=> 7-Dehydrocholesterol + NADPH + H+ (R01456, EC 1.3.1.21). Catalysed by 7-dehydrocholesterol reductase: dhcr7.

## Reaction sequence 2
(1) 7-Dehydrocholesterol => Vitamin D3. 7-Dehydrocholesterol + hn <=> Vitamin D3 (R03311). Non-enzymatic.
(2) Vitamin D3 => Calcidiol. Calcidiol + [Oxidized NADPH---hemoprotein reductase] + H2O <=> Vitamin D3 + [Reduced NADPH---hemoprotein reductase] + Oxygen (R03611, EC 1.14.14.24). Catalysed by vitamin D 25-hydroxylase: cyp2r1 (125005498).
(3) Calcidiol => Calcitriol. Calcidiol + 2 Reduced adrenal ferredoxin + 2 H+ + Oxygen <=> Calcitriol + Oxidized adrenal ferredoxin + H2O (R03610, EC 1.14.15.18). Catalysed by calcidiol 1-monooxygenase (25-hydroxyvitamin D3 1alpha-hydroxylase): cyp27b1 (125007137).

## Further reactions
Obtusifoliol => 4alpha-Methyl-5alpha-ergosta-8,14,24(28)-trien-3beta-ol. Obtusifoliol + 3 [Reduced NADPH---hemoprotein reductase] + 3 Oxygen <=> 4alpha-Methyl-5alpha-ergosta-8,14,24(28)-trien-3beta-ol + Formate + 3 [Oxidized NADPH---hemoprotein reductase] + 4 H2O (R05731, EC 1.14.14.154). Catalysed by sterol 14alpha-demethylase: cyp51a1.
4alpha-Methyl-5alpha-ergosta-8,14,24(28)-trien-3beta-ol => 4alpha-Methylfecosterol. 4alpha-Methyl-5alpha-ergosta-8,14,24(28)-trien-3beta-ol + NADPH + H+ <=> 4alpha-Methylfecosterol + NADP+ (R07483, EC 1.3.1.70). Catalysed by Delta14-sterol reductase: tm7sf2.
4alpha-Methylfecosterol <=> 24-Methylenelophenol (R07484, EC 5.3.3.5). Catalysed by cholestenol Delta-isomerase: 125011872.
Delta7-Avenasterol => 5-Dehydroavenasterol. Delta7-Avenasterol + 2 Ferrocytochrome b5 + Oxygen + 2 H+ <=> 5-Dehydroavenasterol + 2 Ferricytochrome b5 + 2 H2O (R07486, EC 1.14.19.20). Catalysed by Delta7-sterol 5-desaturase: 125021234, 125014312.
5-Dehydroavenasterol <=> Isofucosterol (R07487, EC 1.3.1.21). Catalysed by 7-dehydrocholesterol reductase: dhcr7.
Isofucosterol => beta-Sitosterol. Isofucosterol + NADPH + H+ <=> beta-Sitosterol + NADP+ (R07488, EC 1.3.1.-). Catalysed by Delta24-sterol reductase: dhcr24.
Episterol => 5-Dehydroepisterol. Episterol + 2 Ferrocytochrome b5 + Oxygen + 2 H+ <=> 5-Dehydroepisterol + 2 Ferricytochrome b5 + 2 H2O (R07491, EC 1.14.19.20). Catalysed by Delta7-sterol 5-desaturase: 125021234, 125014312.
5-Dehydroepisterol <=> 24-Methylenecholesterol (R07492, EC 1.3.1.21). Catalysed by 7-dehydrocholesterol reductase: dhcr7.
24-Methylenecholesterol => Campesterol. 24-Methylenecholesterol + NADPH + H+ <=> Campesterol + NADP+ (R07493, EC 1.3.1.-). Catalysed by Delta24-sterol reductase: dhcr24.
Episterol => 5,7,24(28)-Ergostatrienol. Episterol + 2 Ferrocytochrome b5 + Oxygen + 2 H+ <=> 5,7,24(28)-Ergostatrienol + 2 Ferricytochrome b5 + 2 H2O (R07505). Catalysed by Delta7-sterol 5-desaturase: 125021234, 125014312.
24-Methylenecholesterol => 24-epi-Campesterol. 24-Methylenecholesterol + NADPH + H+ <=> 24-epi-Campesterol + NADP+ (R11096, EC 1.3.1.-). Catalysed by Delta24-sterol reductase: dhcr24.
Lanosterol <=> 24,25-Dihydrolanosterol. Lanosterol + NADPH + H+ <=> 24,25-Dihydrolanosterol + NADP+ (R03689, EC 1.3.1.72). Catalysed by Delta24-sterol reductase: dhcr24.
Lanosterol => 4,4-Dimethyl-5alpha-cholesta-8,14,24-trien-3beta-ol. Lanosterol + 6 Reduced ferredoxin + 6 H+ + 3 Oxygen <=> 4,4-Dimethyl-5alpha-cholesta-8,14,24-trien-3beta-ol + Formate + 6 Oxidized ferredoxin + 4 H2O (R12323, EC 1.14.15.36). Catalysed by sterol 14alpha-demethylase: cyp51a1.
14-Demethyllanosterol <=> 4,4-Dimethyl-5alpha-cholesta-8-en-3beta-ol. 14-Demethyllanosterol + NADPH + H+ <=> 4,4-Dimethyl-5alpha-cholesta-8-en-3beta-ol + NADP+ (R07499, EC 1.3.1.72). Catalysed by Delta24-sterol reductase: dhcr24.
Zymosterol <=> 5alpha-Cholesta-7,24-dien-3beta-ol (R04804, EC 5.3.3.5). Catalysed by cholestenol Delta-isomerase: 125011872.
7-Dehydrodesmosterol <=> 7-Dehydrocholesterol. 7-Dehydrodesmosterol + NADPH + H+ <=> 7-Dehydrocholesterol + NADP+ (R07507, EC 1.3.1.72). Catalysed by Delta24-sterol reductase: dhcr24.
Lathosterol <=> 5alpha-Cholesta-7,24-dien-3beta-ol. Lathosterol + NADP+ <=> 5alpha-Cholesta-7,24-dien-3beta-ol + NADPH + H+ (R05703, EC 1.3.1.72). Catalysed by Delta24-sterol reductase: dhcr24.
Cholesterol <=> Desmosterol. Cholesterol + NADP+ <=> Desmosterol + H+ + NADPH (R01457, EC 1.3.1.72). Catalysed by Delta24-sterol reductase: dhcr24.
Cholesterol <=> Cholesterol ester. Acyl-CoA + Cholesterol <=> CoA + Cholesterol ester (R01461, EC 2.3.1.26). Catalysed by sterol O-acyltransferase: soat1 (125009997), soat2 (125006149).
Cholesterol ester => Cholesterol. Cholesterol ester + H2O <=> Cholesterol + Fatty acid (R01462, EC 3.1.1.13). Catalysed by lysosomal acid lipase/cholesteryl ester hydrolase: lipf (125022106); bile salt-stimulated lipase: 125012548, 124996883, 124996884, 124996885.
Calcidiol => Secalciferol. Calcidiol + 2 Reduced adrenal ferredoxin + 2 H+ + Oxygen <=> Secalciferol + 2 Oxidized adrenal ferredoxin + H2O (R09516, EC 1.14.15.16). Catalysed by vitamin D3 24-hydroxylase: cyp24a1 (125006146).
Calcitriol => Calcitetrol. Calcitriol + 2 Reduced adrenal ferredoxin + 2 H+ + Oxygen <=> Calcitetrol + 2 Oxidized adrenal ferredoxin + H2O (R09515, EC 1.14.15.16). Catalysed by vitamin D3 24-hydroxylase: cyp24a1.

## Compounds on the reference map, across all species
Cholesterol; trans,trans-Farnesyl diphosphate; Squalene; (S)-2,3-Epoxysqualene; 7-Dehydrocholesterol; Lathosterol; Calcidiol; Calcitriol; Ergosterol; Lanosterol; beta-Sitosterol; Campesterol; Desmosterol; Cycloartenol; Obtusifoliol; Cycloeucalenol; Cholesterol ester; Presqualene diphosphate; 5alpha-Cholest-8-en-3beta-ol; Fecosterol; 4alpha-Methylzymosterol; 7-Dehydrodesmosterol; 14-Demethyllanosterol; 24,25-Dihydrolanosterol; Zymosterol; 5alpha-Cholesta-7,24-dien-3beta-ol; Ergosta-5,7,22,24(28)-tetraen-3beta-ol; Vitamin D2; Stigmasterol; Vitamin D3; Secalciferol; Brassicasterol; Isofucosterol; 24-Methylidenecycloartanol; 4,4-Dimethyl-5alpha-cholesta-8,14,24-trien-3beta-ol; 4alpha-Methyl-5alpha-ergosta-8,14,24(28)-trien-3beta-ol; 24-Methylenelophenol; 24-Ethylidenelophenol; 4alpha-Methylfecosterol; Episterol; 5-Dehydroepisterol; 24-Methylenecholesterol; Delta7-Avenasterol; 5-Dehydroavenasterol; 4alpha-Methylzymosterol-4-carboxylate; 3-Keto-4-methylzymosterol; 4,4-Dimethyl-5alpha-cholesta-8-en-3beta-ol; Calcitetrol; 24-epi-Campesterol; 4alpha-Carboxy-5alpha-cholesta-8,24-dien-3beta-ol; 3beta-Hydroxy-4beta,14alpha-dimethyl-9beta,19-cyclo-5alpha-ergost-24(24(1))-en-4alpha-carboxylate; 3beta-Hydroxyergosta-7,24(24(1))-dien-4alpha-carboxylate; 4alpha-Carboxy-stigmasta-7,24(24(1))-dien-3beta-ol; Cycloeucalenone; Episterone; Avenastenone; Zymosterone

Name of this pathway: Steroid biosynthesis - Mugil cephalus (flathead mullet)
KEGG pathway mcep00100
Class: Metabolism > Lipid metabolism

## Modules complete in this genome
Cholecalciferol biosynthesis (M00103)
Cholesterol biosynthesis, FPP => cholesterol (M00101)

## Related pathways
Primary bile acid biosynthesis; Steroid hormone biosynthesis; Terpenoid backbone biosynthesis
